MapMan bin: Protein modification > cysteine disulfide formation > mitochondrion > sulfhydryl oxidase (ERV1)
Species: Utricularia gibba
Database: MapMan bin assignment (PLAZA 5.0)
Identifier: 18.12.3.1
Parent bin: Protein modification > cysteine disulfide formation > mitochondrion

Genes assigned to this bin (1):
- unitig_37.g12800
